One subsystem of EMBL GEMs Chthoniobacter flavus Ellin428, a genome-scale metabolic model of Chthoniobacter flavus Ellin428: 9 reactions and 1 gene.
The model file names no subsystems; reactions are grouped by the subsystem or pathway that their identifiers have in BiGG, VMH, KEGG or MetaCyc, so a group may be only a fragment of its pathway.

- 3 H+ + (S)-Methylmalonyl-CoA + 2 NADPH + Arachidic acid → CO2 + CoA + H2O + 2 NADP+ + Methyl behenic acid in the cytosol. FASm220, encoded by WP_006977689.1.
- 3 H+ + (S)-Methylmalonyl-CoA + 2 NADPH + Methyl behenic acid → CO2 + CoA + H2O + 2 NADP+ + Dimethyl lignoceric acid in the cytosol. FASm240, encoded by WP_006977689.1.
- 3 H+ + (S)-Methylmalonyl-CoA + 2 NADPH + Dimethyl lignoceric acid → CO2 + CoA + H2O + 2 NADP+ + Tri-methyl hexacosanoate in the cytosol. FASm260, encoded by WP_006977689.1.
- 3 H+ + (S)-Methylmalonyl-CoA + 2 NADPH + Tri-methyl hexacosanoate → CO2 + CoA + H2O + 2 NADP+ + Tetra-methyl octacosanoate in the cytosol. FASm280, encoded by WP_006977689.1.
- 2 H+ + 2 Tetra-methyl octacosanoate + Phthiocerol A → 2 H2O + Phthiocerol dimycocerosate A (Mtb) in the cytosol. PDIMAS, no gene assigned.
- 14 H+ + 2 Malonyl-CoA + 2 (S)-Methylmalonyl-CoA + 10 NADPH + Eicosanoyl-ACP (n-C20:0) → 2 CO2 + 4 CoA + 5 H2O + 10 NADP+ + Phthiocerol precursor bound ACP in the cytosol. PREPTHS, no gene assigned.
- H2O + Phthiocerol precursor bound ACP → Acyl carrier protein + H+ + Phthiocerol precursor in the cytosol. PREPHACPH, no gene assigned.
- H+ + Phthiocerol precursor → CO2 + Phthiodolone in the cytosol. PHTHDLS, no gene assigned.
- S-Adenosyl-L-methionine + NADPH + Phthiodolone → S-Adenosyl-L-homocysteine + NADP+ + Phthiocerol A in the cytosol. PHTHS, no gene assigned.

Subsystem: Membrane Metabolism